# Glycine, serine and threonine metabolism - Methylovirgula ligni
KEGG pathway mlg00260
Organism: Methylovirgula ligni (Prokaryotes > Bacteria > Alphaproteobacteria > Methylovirgula)
The steps and any description are KEGG's general ones. This genome's genes are matched to them by orthology.
Class: Metabolism > Amino acid metabolism

[Threonine biosynthesis, aspartate => homoserine => threonine (module M00018, complete in this genome)]
(1) L-Aspartate => 4-Phospho-L-aspartate. ATP + L-Aspartate <=> ADP + 4-Phospho-L-aspartate (R00480, EC 2.7.2.4). Catalysed by aspartate kinase: CWB41_03630.
(2) 4-Phospho-L-aspartate => L-Aspartate 4-semialdehyde. L-Aspartate 4-semialdehyde + Orthophosphate + NADP+ <=> 4-Phospho-L-aspartate + NADPH + H+ (R02291, EC 1.2.1.11). Catalysed by aspartate-semialdehyde dehydrogenase: CWB41_05255.
(3) L-Aspartate 4-semialdehyde <=> L-Homoserine. L-Homoserine + NAD+ <=> L-Aspartate 4-semialdehyde + NADH + H+ (R01773, EC 1.1.1.3). Catalysed by homoserine dehydrogenase: CWB41_14510. Alternatively: L-Homoserine + NADP+ <=> L-Aspartate 4-semialdehyde + NADPH + H+ (R01775, EC 1.1.1.3). Catalysed by homoserine dehydrogenase: CWB41_14510.
(4) L-Homoserine => O-Phospho-L-homoserine. ATP + L-Homoserine <=> ADP + O-Phospho-L-homoserine (R01771, EC 2.7.1.39). Catalysed by homoserine kinase type II: thrB (CWB41_15220).
(5) O-Phospho-L-homoserine => L-Threonine. O-Phospho-L-homoserine + H2O <=> L-Threonine + Orthophosphate (R01466, EC 4.2.3.1). Catalysed by threonine synthase: CWB41_09870.

[Serine biosynthesis, glycerate-3P => serine (module M00020, partly present)]
(1) 3-Phospho-D-glycerate <=> 3-Phosphonooxypyruvate. Reaction R01513. No gene is listed for this step.
(2) 3-Phosphonooxypyruvate <=> O-Phospho-L-serine. O-Phospho-L-serine + 2-Oxoglutarate <=> 3-Phosphonooxypyruvate + L-Glutamate (R04173, EC 2.6.1.52). Catalysed by phosphoserine aminotransferase: CWB41_00230.
(3) O-Phospho-L-serine => L-Serine. O-Phospho-L-serine + H2O <=> L-Serine + Orthophosphate (R00582, EC 3.1.3.3). Catalysed by phosphoserine phosphatase: serB (CWB41_00945).

[Further reactions]
  Glycine <=> L-Serine. 5,10-Methylenetetrahydrofolate + Glycine + H2O <=> Tetrahydrofolate + L-Serine (R00945, EC 2.1.2.1). Catalysed by glycine hydroxymethyltransferase: glyA (CWB41_10305).
  Dihydrolipoylprotein => Lipoylprotein. Dihydrolipoylprotein + NAD+ <=> Lipoylprotein + NADH + H+ (R03815, EC 1.8.1.4). Catalysed by dihydrolipoyl dehydrogenase: lpdA (CWB41_04240), CWB41_06230, lpdA (CWB41_14365).
  Aminoacetone => Methylglyoxal. Aminoacetone + H2O + Oxygen <=> Methylglyoxal + Ammonia + Hydrogen peroxide (R02529, EC 1.4.3.4). Catalysed by monoamine oxidase: CWB41_07475.
  Glycine <=> Glyoxylate. Glycine + 2-Oxoglutarate <=> Glyoxylate + L-Glutamate (R00372, EC 2.6.1.44). Catalysed by alanine-glyoxylate transaminase / serine-glyoxylate transaminase / serine-pyruvate transaminase: CWB41_00920.
  Glycine => 5-Aminolevulinate. Succinyl-CoA + Glycine <=> 5-Aminolevulinate + CoA + CO2 (R00830, EC 2.3.1.37). Catalysed by 5-aminolevulinate synthase: hemA (CWB41_03490).
  L-Allothreonine => L-2-Amino-3-oxobutanoic acid. L-Allothreonine + NADP+ <=> L-2-Amino-3-oxobutanoic acid + NADPH + H+ (R10851, EC 1.1.1.381). Catalysed by 3-hydroxy acid dehydrogenase / malonic semialdehyde reductase: CWB41_08600.
  L-Serine <=> Hydroxypyruvate. L-Serine + Pyruvate <=> Hydroxypyruvate + L-Alanine (R00585, EC 2.6.1.51). Catalysed by alanine-glyoxylate transaminase / serine-glyoxylate transaminase / serine-pyruvate transaminase: CWB41_00920.
  L-Serine <=> Glycine. L-Serine + Glyoxylate <=> Hydroxypyruvate + Glycine (R00588, EC 2.6.1.45). Catalysed by alanine-glyoxylate transaminase / serine-glyoxylate transaminase / serine-pyruvate transaminase: CWB41_00920.
  L-Serine => Phosphatidylserine. CDP-diacylglycerol + L-Serine <=> CMP + Phosphatidylserine (R01800, EC 2.7.8.8). Catalysed by CDP-diacylglycerol---serine O-phosphatidyltransferase: CWB41_15035.
  L-Serine => L-Tryptophan. L-Serine + Indoleglycerol phosphate <=> L-Tryptophan + D-Glyceraldehyde 3-phosphate + H2O (R02722, EC 4.2.1.20). Catalysed by tryptophan synthase alpha chain: CWB41_08960; tryptophan synthase beta chain: trpB (CWB41_08955).
  D-Glycerate <=> Hydroxypyruvate. D-Glycerate + NAD+ <=> Hydroxypyruvate + NADH + H+ (R01388, EC 1.1.1.29). Catalysed by glycerate dehydrogenase: CWB41_09925.
  D-Glycerate => 2-Phospho-D-glycerate. D-Glycerate + ATP <=> 2-Phospho-D-glycerate + ADP (R08572, EC 2.7.1.165). Catalysed by glycerate 2-kinase: CWB41_14555.
  2-Phospho-D-glycerate <=> 3-Phospho-D-glycerate (R01518, EC 5.4.2.11). Catalysed by 2,3-bisphosphoglycerate-dependent phosphoglycerate mutase: CWB41_04090.

[Other genes on the map]
  gcvH (CWB41_04085): glycine cleavage system protein H [K02437]

[Modules complete in this genome]
  Threonine biosynthesis, aspartate => homoserine => threonine (M00018)
